Lipopolysaccharide biosynthesis in Francisella opportunistica

Class: Bacterial outer membrane biogenesis. Proteins placed by automatic annotation (unreviewed entries).

Member: 3-deoxy-8-phosphooctulonate synthase (EC 2.5.1.55). Genes: kdsA (CGC43_02655, A0A345JQF7)
  D-arabinose 5-phosphate + phosphoenolpyruvate + H2O = 3-deoxy-alpha-D-manno-2-octulosonate-8-phosphate + phosphate [RHEA:14053]
